Lipopolysaccharide biosynthesis in Desulfoglaeba alkanexedens ALDC

Class: Bacterial outer membrane biogenesis. Proteins placed by automatic annotation (unreviewed entries).

Member: 3-deoxy-8-phosphooctulonate synthase (EC 2.5.1.55). Genes: kdsA (FDQ92_13390, A0A4P8L4Y9)
  D-arabinose 5-phosphate + phosphoenolpyruvate + H2O = 3-deoxy-alpha-D-manno-2-octulosonate-8-phosphate + phosphate [RHEA:14053]
